Organism: Triticum dicoccoides
Source: MapMan bin assignment (PLAZA 5.0)

Genes assigned to this bin (11):
LOC119337591, LOC119323520, LOC119330159, LOC119274359, LOC119329713, LOC119337325, LOC119323608, LOC119318344, LOC119338199, TRIDC1AG010840, LOC119307695

MapMan bin: Protein modification > phosphorylation > protein serine/threonine phosphatase superfamily > PPM/PP2C Mn/Mg-dependent phosphatase families > clade G phosphatase (DBP)
Identifier: 18.4.25.2.7
Parent bin: Protein modification > phosphorylation > protein serine/threonine phosphatase superfamily > PPM/PP2C Mn/Mg-dependent phosphatase families
